Organism: Zoysia japonica ssp. nagirizaki
Source: MapMan bin assignment (PLAZA 5.0)

Substrate adaptor of SCF E3 ubiquitin ligase complex (1):
Zjn_sc00094.1.g00930.1.sm.mk

Regulator protein (1):
Zjn_sc00011.1.g06440.1.sm.mkhc

MapMan bin: External stimuli response > light > UV-A/blue light > zeitlupe-mediated photoperception
Identifier: 26.1.2.3
Parent bin: External stimuli response > light > UV-A/blue light
Child terms with annotated genes: External stimuli response > light > UV-A/blue light > zeitlupe-mediated photoperception > substrate adaptor of SCF E3 ubiquitin ligase complex (ADO) (1); External stimuli response > light > UV-A/blue light > zeitlupe-mediated photoperception > regulator protein (GIGANTEA) (1)
